Pathway: Efferocytosis - Azospirillum argentinense
KEGG pathway aare04148
Organism: Azospirillum argentinense (Prokaryotes > Bacteria > Alphaproteobacteria > Azospirillum)
Genes are placed on KEGG's reference pathway by orthology. The organism may not use every step.
Class: Cellular Processes > Transport and catabolism

## Genes
  rocF (D3093_21975): arginase [K01476; EC 3.5.3.1]
  D3093_03060: type III PLP-dependent enzyme [K01581; EC 4.1.1.17]
  D3093_11135: type III PLP-dependent enzyme [K01581; EC 4.1.1.17]
  petA (D3093_15235): ubiquinol-cytochrome c reductase iron-sulfur subunit [K00411; EC 7.1.1.8]
